Starch and sucrose metabolism in Luteipulveratus mongoliensis MN07 A0370
Subsystem of EMBL GEMs Luteipulveratus mongoliensis MN07 A0370, a genome-scale metabolic model of Luteipulveratus mongoliensis MN07 A0370. It holds 4 reactions and 4 genes.
The model file names no subsystems; reactions are grouped by the subsystem or pathway that their identifiers have in BiGG, VMH, KEGG or MetaCyc, so a group may be only a fragment of its pathway.

- H2O + Cellobiose => 2 D-Glucose in the cytosol. Beta-glucosidase (EC 3.2.1.74), encoded by WP_052589196.1.
- H2O + Maltose 6'-phosphate => D-Glucose 6-phosphate + D-Glucose in the cytosol. Maltose 6  phosphate glucosidase (EC 3.2.1.122), encoded by WP_052596609.1.
- H2O + Maltose => 2 D-Glucose in the cytosol. Alpha glucosidase (EC 3.2.1.20), encoded by WP_083450273.1.
- Maltose + Phosphate => D-Glucose + Beta D Glucose 1 phosphate in the cytosol. Maltose phosphorylase (EC 2.4.1.8), encoded by WP_052591999.1.

Genes: WP_052589196.1, WP_052596609.1, WP_083450273.1, WP_052591999.1